MapMan bin: Photosynthesis > photophosphorylation > photosystem I > PS-I complex > component PsaJ
Species: Oryza sativa Kitaake
Database: MapMan bin assignment (PLAZA 5.0)
Identifier: 1.1.4.2.10
Parent bin: Photosynthesis > photophosphorylation > photosystem I > PS-I complex

Genes assigned to this bin (1):
- OsKitaake08g087875
